Ribosome biogenesis in eukaryotes - Leishmania infantum
KEGG pathway lif03008
Organism: Leishmania infantum (Eukaryotes > Protists > Euglenozoa > Kinetoplasts)
The steps and any description are KEGG's general ones. This genome's genes are matched to them by orthology.
Class: Genetic Information Processing > Translation

Genes
LINJ_36_5320: putative protein kinase ck2 regulatory subunit [K03115]
LINJ_35_1720: putative casein kinase II [K03097; EC 2.7.11.1]
LINJ_02_0330: putative casein kinase II, alpha chain [K03097; EC 2.7.11.1]
LINJ_23_0040: putative beta propeller protein [K14549]
LINJ_28_0290: conserved hypothetical protein [K14552]
LINJ_36_4420: conserved hypothetical protein [K14554]
LINJ_25_0440: conserved hypothetical protein [K14555]
LINJ_14_0580: conserved hypothetical protein [K14556]
LINJ_18_0830: periodic tryptophan protein 2-like protein [K14558]
LINJ_29_0780: putative U3 small nucleolar ribonucleoprotein protein MPP10 [K14559]
LINJ_32_0720: conserved hypothetical protein [K14560]
LINJ_30_1360: putative U3 small nuclear ribonucleoprotein (snRNP) [K14561]
LINJ_19_0090: putative fibrillarin [K14563; EC 2.1.1.-]
LINJ_36_3220: fibrillarin [K14563; EC 2.1.1.-]
LINJ_10_0210: putative nucleolar protein [K14564]
LINJ_15_1430: putative nucleolar RNA binding protein [K14565]
LINJ_15_1530: NPH2/RS6-like protein [K12845]
LINJ_21_2130: putative centromere/microtubule binding protein cbf5 [K11131; EC 5.4.99.-]
LINJ_34_3810: nucleolar protein family a member-like protein [K11129]
LINJ_34_4120: putative nucleolar protein family A [K11128]
LINJ_36_0370: putative nuclear protein family a (nop10p) [K11130]
LINJ_19_1200: conserved hypothetical protein [K14566]
LINJ_32_0150: conserved hypothetical protein [K14567]
LINJ_16_1470: conserved hypothetical protein [K14568; EC 2.1.1.260]
LINJ_27_2170: conserved hypothetical protein [K14568; EC 2.1.1.260]
LINJ_28_2000: conserved hypothetical protein [K14569]
LINJ_17_1350: conserved hypothetical protein [K14521; EC 2.3.1.-]
LINJ_35_1700: putative RNA 3'-terminal phosphate cyclase [K11108]
LINJ_06_0260: putative 5'-3' exonuclease [K12618; EC 3.1.13.-]
LINJ_36_1870: putative exoribonuclease 2 [K12619; EC 3.1.13.-]
LINJ_23_0600: putative 5'-3' exonuclease XRNC [K12619; EC 3.1.13.-]
LINJ_33_1970: putative nucleolar GTP-binding protein [K06943]
LINJ_05_0460: putative GTPase [K14537]
LINJ_27_0920: putative vesicular transport protein (CDC48 homologue) [K14571]
LINJ_20_0280: conserved hypothetical protein [K14572]
LINJ_32_2950: putative RNA-binding protein [K14573]
LINJ_36_5290: conserved hypothetical protein [K11883]
LINJ_25_1460: putative GTP-binding protein [K07936]
LINJ_32_1160: putative exportin 1 [K14290]
LINJ_26_0940: conserved hypothetical protein [K07562]
LINJ_27_1590: conserved hypothetical protein [K14284]
LINJ_06_1210: putative nuclear transport factor 2 protein(NFT2) [K14285]
LINJ_36_0950: putative eukaryotic translation initiation factor 6 (eIF-6) [K03264]
LINJ_34_1190: conserved hypothetical protein [K14574]
LINJ_05_0200: conserved hypothetical protein [K14539; EC 3.6.1.-]
LINJ_30_1880: conserved hypothetical protein [K18532; EC 2.7.4.3]
LINJ_29_0250: conserved hypothetical protein [K07178; EC 2.7.11.1]
LINJ_30_1420: conserved hypothetical protein [K07179; EC 2.7.11.1]
LINJ_09_rRNA3: 5S(M5) ribosomal RNA [K01981]
LINJ_09_rRNA1: 5S(M5) ribosomal RNA [K01981]
LINJ_05_rRNA2: 5S(M5) ribosomal RNA [K01981]
LINJ_09_rRNA2: 5S(M5) ribosomal RNA [K01981]
LINJ_23_rRNA1: =5S(MS) ribosomal RNA [K01981]
